Organism: Glycine max
Source: MapMan bin assignment (PLAZA 5.0)

Genes assigned to this bin (8):
- LOC100789085 (B3 domain-containing transcription repressor VAL2)
- LOC100782543 (B3 domain-containing transcription repressor VAL1)
- LOC100789147 (B3 domain-containing transcription repressor VAL1)
- LOC100799429 (B3 domain-containing transcription repressor VAL1)
- LOC100782114 (B3 domain-containing protein Os07g0563300)
- LOC100789848 (B3 domain-containing transcription repressor VAL1)
- LOC100807252 (B3 domain-containing protein Os07g0563300)
- LOC100778833 (B3 domain-containing transcription repressor VAL2)

MapMan bin: RNA biosynthesis > transcriptional regulation > B3  transcription factor superfamily > transcription factor (LAV-VAL)
Identifier: 15.5.5.4
Parent bin: RNA biosynthesis > transcriptional regulation > B3  transcription factor superfamily
